One subsystem of 1945581.3 (emmamglass/ProbioticsAndWomensHealth), a genome-scale metabolic model of Chryseobacterium mucoviscidosis: 17 reactions and 10 genes.
The model file names no subsystems; reactions are grouped by the subsystem or pathway that their identifiers have in BiGG, VMH, KEGG or MetaCyc, so a group may be only a fragment of its pathway.
Identifiers like stha:NCTC11429_02066 are KEGG genes, often of other species, which seem to stand in for this genome's matching genes.

reaction | equation | compartment | EC | gene rule | PMID
(R)-2,3-Dihydroxy-3-methylbutanoate:NADP+ oxidoreductase | NADP + 2,3-Dihydroxy-isovalerate ⇌ NADPH + H+ + 2-Oxo-3-hydroxyisovalerate | cytosol | 1.1.1.86 | stha:NCTC11429_02066 | -
(S)-2-Acetolactate methylmutase | (2S)-2-hydroxy-2-methyl-3-oxobutanoate ⇌ 2-Oxo-3-hydroxyisovalerate | cytosol | 1.1.1.86, 5.4.99.3 | stha:NCTC11429_02066 | -
(R)-2,3-Dihydroxy-3-methylpentanoate:NADP+ oxidoreductase | 2,3-Dihydroxy-3-methylvalerate + NADP ⇌ NADPH + H+ + (R)-3-Hydroxy-3-methyl-2-oxopentanoate | cytosol | 1.1.1.86 | stha:NCTC11429_02066 | -
(S)-2-Aceto-2-hydroxybutanoate:NADP+ oxidoreductase (isomerizing) | 2-Aceto-2-hydroxybutanoate ⇌ (R)-3-Hydroxy-3-methyl-2-oxopentanoate | cytosol | 1.1.1.86, 5.4.99.3 | stha:NCTC11429_02066 | -
Isopropylmalate Isomerase | 3-Isopropylmalate ⇌ 2-Isopropylmaleate + H2O | cytosol | 4.2.1.33 | csha:EG350_10215 or csha:EG350_10220 | -
Isopropylmalate Isomerase | 2-Isopropylmalate ⇌ H2O + 2-Isopropylmaleate | cytosol | 4.2.1.33 | csha:EG350_10215 or csha:EG350_10220 | -
(R)-2-Methylmalate Hydro-Lyase | D-Citramalate ⇌ H2O + Citraconate | cytosol | 4.2.1.35 | csha:EG350_10215 or csha:EG350_10220 | -
2-methylmaleate hydratase | Citraconate + H2O ⇌ D-erythro-3-Methylmalate | cytosol | - | csha:EG350_10215 or csha:EG350_10220 | -
(2R,3S)-3-methylmalate:NAD+ oxidoreductase | NAD + D-erythro-3-Methylmalate → NADH + CO2 + 2-Oxobutyrate | cytosol | 1.1.1.85 | csha:EG350_10210 | -
Acetolactate Synthase | Pyruvate + H+ + 2-Oxobutyrate ⇌ CO2 + 2-Aceto-2-hydroxybutanoate | cytosol | 2.2.1.6 | cnr:EB819_04075 or cnr:EB819_04070 | -
Valine--Pyruvate Aminotransferase | Pyruvate + L-Valine ⇌ L-Alanine + 3-Methyl-2-oxobutanoate | cytosol | 2.6.1.66 | lrn:CMV25_06685 | -
2-Isopropylmalate Synthase | H2O + Acetyl-CoA + 3-Methyl-2-oxobutanoate → CoA + H+ + 2-Isopropylmalate | cytosol | 2.3.3.13, 4.1.3.12 | acel:acsn021_37080 or csha:EG350_10225 | -
(2R,3S)-3-isopropylmalate:NAD+ oxidoreductase | NAD + 3-Isopropylmalate ⇌ 2-isopropyl-3-oxosuccinate + NADH + H+ | cytosol | 1.1.1.85 | csha:EG350_10210 | -
(S)-2-acetolactate pyruvate-lyase (carboxylating) | 2 Pyruvate + H+ → CO2 + (2S)-2-hydroxy-2-methyl-3-oxobutanoate | cytosol | 2.2.1.6, 4.1.3.18 | cnr:EB819_04075 or cnr:EB819_04070 | -
(R)-2,3-Dihydroxy-3-methylbutanoate:NADP+ oxidoreductase (isomerizing) | (2S)-2-hydroxy-2-methyl-3-oxobutanoate + NADPH + H+ ⇌ (2R)-2,3-dihydroxy-3-methylbutanoate + NADP | cytosol | 1.1.1.86 | stha:NCTC11429_02066 | -
(R)-2,3-Dihydroxy-3-methylbutanoate hydro-lyase | (2R)-2,3-dihydroxy-3-methylbutanoate → H2O + 3-Methyl-2-oxobutanoate | cytosol | 4.2.1.9 | cpip:CJF12_05420 | -
Dihydroxy-Acid Dehydratase | 2,3-Dihydroxy-3-methylvalerate → H2O + 3MOP | cytosol | 4.2.1.9 | cpip:CJF12_05420 | -

Genes: stha:NCTC11429_02066, csha:EG350_10215, csha:EG350_10220, lrn:CMV25_06685, acel:acsn021_37080, csha:EG350_10225, csha:EG350_10210, cnr:EB819_04075, cnr:EB819_04070, cpip:CJF12_05420

Subsystem: Valine, leucine and isoleucine biosynthesis